Protein biosynthesis > organelle machinery > mitochondrial ribosome biogenesis > large ribosomal subunit proteome > component bL20m
Chenopodium quinoa, MapMan bin assignment (MapMan store resource 546)

Identifier: 17.6.1.2.18
Parent bin: Protein biosynthesis > organelle machinery > mitochondrial ribosome biogenesis > large ribosomal subunit proteome

Genes assigned to this bin (2):
- aur62000936-ra
- aur62005032-ra
